L-leucine biosynthesis in Lactiplantibacillus fabifermentans DSM 21115

Class: Amino-acid biosynthesis. Proteins placed by automatic annotation (unreviewed entries).

Sub-pathway: L-leucine from 3-methyl-2-oxobutanoate
Step 4 of 4: branched-chain-amino-acid transaminase (EC 2.6.1.42). Genes: DY78_GL000888 (A0A0R2NUF7)
  L-isoleucine + 2-oxoglutarate = (S)-3-methyl-2-oxopentanoate + L-glutamate [RHEA:24801]
  L-valine + 2-oxoglutarate = 3-methyl-2-oxobutanoate + L-glutamate [RHEA:24813]
  L-leucine + 2-oxoglutarate = 4-methyl-2-oxopentanoate + L-glutamate [RHEA:18321]
